Phenylalanine metabolism in Sporobacter termitidis DSM 10068
Subsystem of AGORA2 Sporobacter termitidis DSM 10068, a genome-scale metabolic model of Sporobacter termitidis DSM 10068, version 2.01. It holds 10 reactions and 10 genes.

reaction | equation | compartment | EC | gene rule | PMID
DDPA: 3-deoxy-D-arabino-heptulosonate 7-phosphate synthetase | D-Erythrose 4-phosphate + H2O + Phosphoenolpyruvate -> 2-Dehydro-3-deoxy-D-arabino-heptonate 7-phosphate + phosphate | cytosol | 4.1.2.15 | unknown genes and (BUB60_RS17290 or BUB60_RS07660) | -
DHQS: 3-dehydroquinate synthase | 2-Dehydro-3-deoxy-D-arabino-heptonate 7-phosphate -> 3-Dehydroquinate + phosphate | cytosol | 4.2.3.4 | BUB60_RS07650 | -
DHQTi: 3-dehydroquinate dehydratase, irreversible | 3-Dehydroquinate -> 3-Dehydroshikimate + H2O | cytosol | 4.2.1.10 | BUB60_RS07615 | -
SHK3Dr: shikimate dehydrogenase | 3-Dehydroshikimate + H+ + NADPH <-> NADP+ + Shikimate | cytosol | 1.1.1.25 | - | -
SHKK: shikimate kinase | ATP + Shikimate -> ADP + H+ + Shikimate 5-phosphate | cytosol | 2.7.1.71 | BUB60_RS07620 | -
PSCVT: 3-phosphoshikimate 1-carboxyvinyltransferase | Phosphoenolpyruvate + Shikimate 5-phosphate <-> 5-O-(1-Carboxyvinyl)-3-phosphoshikimate + phosphate | cytosol | 2.5.1.19 | BUB60_RS07640 | -
CHORS: chorismate synthase | 5-O-(1-Carboxyvinyl)-3-phosphoshikimate -> chorismate + phosphate | cytosol | 4.2.3.5 | BUB60_RS07635 | -
LARGNAT: L-arogenate:2-oxoglutarate aminotransferase | L-Arogenate + Oxaloacetate <-> L-aspartate + Prephenate | cytosol | 2.6.1.57 | BUB60_RS07210 | -
PPNDH: prephenate dehydratase | H+ + Prephenate -> CO2 + H2O + keto-phenylpyruvate | cytosol | 4.2.1.51 | BUB60_RS07630 | -
PHETA1: Phenylalanine Transaminase | 2-Oxoglutarate + L-phenylalanine <-> L-glutamate + keto-phenylpyruvate | cytosol | 2.6.1.1, 2.6.1.42, 2.6.1.5, 2.6.1.57, 2.6.1.58, 2.6.1.9 | BUB60_RS07210 or (BUB60_RS04825 and unknown gene) | -